# Ighv1-58
Organism: Mus musculus (translated from human by orthology)
Identifier: A0A075B5W9

Regulation collected from pathway and interaction resources:
1. Arid3a (AT-rich interactive domain-containing protein 3A) acts on Ighv1-58 [SPIKE; PMID 12193717]
2. Foxp3 (Forkhead box protein P3) regulates transcription of Ighv1-58 [HTRIdb; PMID 20554955]
3. Transcription factors without a cited paper, each regulates transcription of Ighv1-58: Arid3a [TFe, DoRothEA confidence A]